Organism: Geotalea uraniireducens Rf4, genome GCF_000016745.1 (Thermodesulfobacteriota); 7 of 9 orthologous groups of one pathway present.

- NadB, Aspartate oxidase (COG0029; EC 1.4.3.16): GURA_RS12665 (WP_011939352.1, 531 aa)
- NadA, Quinolinate synthase (COG0379; EC 2.5.1.72): GURA_RS01000 (WP_011937144.1, 304 aa)
- NadC, Nicotinate-nucleotide pyrophosphorylase (COG0157; EC 2.4.2.19): GURA_RS14340 (WP_011939665.1, 276 aa)
- PncB, Nicotinate phosphoribosyltransferase (COG1488; EC 6.3.4.21): GURA_RS08920 (WP_011938655.1, 475 aa)
- NadD, Nicotinate mononucleotide adenylyltransferase (COG1057; EC 2.7.7.18): GURA_RS20995 (WP_011940908.1, 216 aa)
- NadE, NAD+ synthase (COG0171; EC 6.3.1.5): GURA_RS19115 (WP_011940556.1, 273 aa)
- PncC, Nicotinamide mononucleotide deamidase (COG1546; EC 3.5.1.42): GURA_RS01090 (WP_011937162.1, 420 aa)
Not found in this genome: NadR (COG1056), NadR3 (COG3172)

Pathway or system: NAD biosynthesis.
